Pathway: Phenylalanine, tyrosine and tryptophan biosynthesis - Atlantibacter hermannii
KEGG pathway ahn00400
Organism: Atlantibacter hermannii (Prokaryotes > Bacteria > Enterobacteria > Atlantibacter)
The steps and any description are KEGG's general ones. This genome's genes are matched to them by orthology.
Class: Metabolism > Amino acid metabolism

[Shikimate pathway, phosphoenolpyruvate + erythrose-4P => chorismate (module M00022, complete in this genome)]
Step 1: Phosphoenolpyruvate + D-Erythrose 4-phosphate => 2-Dehydro-3-deoxy-D-arabino-heptonate 7-phosphate. Phosphoenolpyruvate + D-Erythrose 4-phosphate + H2O <=> 2-Dehydro-3-deoxy-D-arabino-heptonate 7-phosphate + Orthophosphate (R01826, EC 2.5.1.54). Catalysed by 3-deoxy-7-phosphoheptulonate synthase: aroG (NCTC12129_03462), aroF_2 (NCTC12129_03841), aroH (NCTC12129_02308).
Step 2: 2-Dehydro-3-deoxy-D-arabino-heptonate 7-phosphate => 3-Dehydroquinate. 2-Dehydro-3-deoxy-D-arabino-heptonate 7-phosphate <=> 3-Dehydroquinate + Orthophosphate (R03083, EC 4.2.3.4). Catalysed by 3-dehydroquinate synthase: aroB (NCTC12129_00394).
Step 3: 3-Dehydroquinate <=> 3-Dehydroshikimate. 3-Dehydroquinate <=> 3-Dehydroshikimate + H2O (R03084, EC 4.2.1.10). Catalysed by 3-dehydroquinate dehydratase II: aroQ (NCTC12129_00517).
Step 4: 3-Dehydroshikimate <=> Shikimate. Shikimate + NADP+ <=> 3-Dehydroshikimate + NADPH + H+ (R02413, EC 1.1.1.25). Catalysed by shikimate dehydrogenase: aroE (NCTC12129_00488).
Step 5: Shikimate => Shikimate 3-phosphate. ATP + Shikimate <=> ADP + Shikimate 3-phosphate (R02412, EC 2.7.1.71). Catalysed by shikimate kinase: aroL (NCTC12129_01174), aroK (NCTC12129_00393).
Step 6: Shikimate 3-phosphate <=> 5-O-(1-Carboxyvinyl)-3-phosphoshikimate. Phosphoenolpyruvate + Shikimate 3-phosphate <=> Orthophosphate + 5-O-(1-Carboxyvinyl)-3-phosphoshikimate (R03460, EC 2.5.1.19). Catalysed by 3-phosphoshikimate 1-carboxyvinyltransferase: aroA (NCTC12129_01846).
Step 7: 5-O-(1-Carboxyvinyl)-3-phosphoshikimate => Chorismate. 5-O-(1-Carboxyvinyl)-3-phosphoshikimate <=> Chorismate + Orthophosphate (R01714, EC 4.2.3.5). Catalysed by chorismate synthase: aroC (NCTC12129_01473).

[Tryptophan biosynthesis, chorismate => tryptophan (module M00023, complete in this genome)]
Step 1: Chorismate => Anthranilate. Chorismate + Ammonia <=> Anthranilate + Pyruvate + H2O (R00985, EC 4.1.3.27). Catalysed by anthranilate synthase component I: trpE (NCTC12129_02916); anthranilate synthase/phosphoribosyltransferase: trpD (NCTC12129_02917). Alternatively: Chorismate + L-Glutamine <=> Anthranilate + Pyruvate + L-Glutamate (R00986, EC 4.1.3.27). Catalysed by anthranilate synthase component I: trpE; anthranilate synthase/phosphoribosyltransferase: trpD.
Step 2: Anthranilate <=> N-(5-Phospho-D-ribosyl)anthranilate. N-(5-Phospho-D-ribosyl)anthranilate + Diphosphate <=> Anthranilate + 5-Phospho-alpha-D-ribose 1-diphosphate (R01073, EC 2.4.2.18). Catalysed by anthranilate synthase/phosphoribosyltransferase: trpD.
Step 3: N-(5-Phospho-D-ribosyl)anthranilate <=> 1-(2-Carboxyphenylamino)-1-deoxy-D-ribulose 5-phosphate (R03509, EC 5.3.1.24). Catalysed by indole-3-glycerol phosphate synthase / phosphoribosylanthranilate isomerase: trpC (NCTC12129_02918).
Step 4: 1-(2-Carboxyphenylamino)-1-deoxy-D-ribulose 5-phosphate <=> Indoleglycerol phosphate. 1-(2-Carboxyphenylamino)-1-deoxy-D-ribulose 5-phosphate <=> Indoleglycerol phosphate + CO2 + H2O (R03508, EC 4.1.1.48). Catalysed by indole-3-glycerol phosphate synthase / phosphoribosylanthranilate isomerase: trpC.
Step 5: Indoleglycerol phosphate <=> L-Tryptophan. L-Serine + Indoleglycerol phosphate <=> L-Tryptophan + D-Glyceraldehyde 3-phosphate + H2O (R02722, EC 4.2.1.20). Catalysed by tryptophan synthase alpha chain: trpA (NCTC12129_02920); tryptophan synthase beta chain: trpB (NCTC12129_02919).

[Phenylalanine biosynthesis, chorismate => phenylpyruvate => phenylalanine (module M00024, complete in this genome)]
Step 1: Chorismate <=> Prephenate (R01715, EC 5.4.99.5). Catalysed by chorismate mutase / prephenate dehydratase: pheA (NCTC12129_03838); chorismate mutase / prephenate dehydrogenase: tyrA (NCTC12129_03839).
Step 2: Prephenate => Phenylpyruvate. Prephenate <=> Phenylpyruvate + H2O + CO2 (R01373, EC 4.2.1.51). Catalysed by chorismate mutase / prephenate dehydratase: pheA.
Step 3: Phenylpyruvate <=> L-Phenylalanine. L-Phenylalanine + 2-Oxoglutarate <=> Phenylpyruvate + L-Glutamate (R00694, EC 2.6.1.1, 2.6.1.57, 2.6.1.9). Catalysed by aspartate aminotransferase: aspC_2 (NCTC12129_01866); histidinol-phosphate aminotransferase: hisC (NCTC12129_03333); aromatic-amino-acid transaminase: tyrB (NCTC12129_04587).

[Tyrosine biosynthesis, chorismate => HPP => tyrosine (module M00025, complete in this genome)]
Step 1: Chorismate <=> Prephenate. Reaction R01715 (pheA, tyrA), as in step 1 of module M00024.
Step 2: Prephenate <=> 3-(4-Hydroxyphenyl)pyruvate. Prephenate + NAD+ <=> 3-(4-Hydroxyphenyl)pyruvate + CO2 + NADH + H+ (R01728, EC 1.3.1.12). Catalysed by chorismate mutase / prephenate dehydrogenase: tyrA.
Step 3: 3-(4-Hydroxyphenyl)pyruvate <=> L-Tyrosine. L-Tyrosine + 2-Oxoglutarate <=> 3-(4-Hydroxyphenyl)pyruvate + L-Glutamate (R00734, EC 2.6.1.1, 2.6.1.57, 2.6.1.9). Catalysed by aspartate aminotransferase: aspC_2; histidinol-phosphate aminotransferase: hisC; aromatic-amino-acid transaminase: tyrB.

[Further reactions]
  Prephenate => L-Arogenate. Oxaloacetate + L-Arogenate <=> L-Aspartate + Prephenate (R01731, EC 2.6.1.57). Catalysed by aromatic-amino-acid transaminase: tyrB.
  L-Arogenate => L-Phenylalanine. L-Arogenate <=> L-Phenylalanine + H2O + CO2 (R00691, EC 4.2.1.51). Catalysed by chorismate mutase / prephenate dehydratase: pheA.
  Indoleglycerol phosphate <=> Indole. Indoleglycerol phosphate <=> Indole + D-Glyceraldehyde 3-phosphate (R02340, EC 4.2.1.20). Catalysed by tryptophan synthase alpha chain: trpA; tryptophan synthase beta chain: trpB.
  Indole => L-Tryptophan. L-Serine + Indole <=> L-Tryptophan + H2O (R00674, EC 4.2.1.20). Catalysed by tryptophan synthase alpha chain: trpA; tryptophan synthase beta chain: trpB.

[Modules complete in this genome]
  Shikimate pathway, phosphoenolpyruvate + erythrose-4P => chorismate (M00022)
  Tryptophan biosynthesis, chorismate => tryptophan (M00023)
  Phenylalanine biosynthesis, chorismate => phenylpyruvate => phenylalanine (M00024)
  Tyrosine biosynthesis, chorismate => HPP => tyrosine (M00025)
